A KEGG organism pathway
Organism: Nanobdella aerobiophila (Prokaryotes > Archaea > Nanobdellota > Nanobdella)
Derived from the reference map by orthology, which does not show that the pathway is active here.
Only part of this genome's gene assignments is listed here.

[Reactions]
  Benzoyl phosphate => Benzoate. Benzoyl phosphate + H2O <=> Benzoate + Orthophosphate (R01421, EC 3.6.1.7). Catalysed by acylphosphatase: MJ1_0166.

This pathway is Aminobenzoate degradation - Nanobdella aerobiophila.
KEGG pathway naer00627
Class: Metabolism > Xenobiotics biodegradation and metabolism
